# Folate transport and metabolism - Malaciobacter molluscorum
KEGG pathway amol04981
Organism: Malaciobacter molluscorum (Prokaryotes > Bacteria > Campylobacterota > Malaciobacter)
Projected from a reference pathway through KEGG orthologs, so not all of it need apply to this organism.
Class: Organismal Systems > Digestive system

[Genes]
  fau (AMOL_1827): 5-formyltetrahydrofolate cycloligase [K01934; EC 6.3.3.2]
  folA (AMOL_2393): dihydrofolate reductase [K00287; EC 1.5.1.3]
  glyA2 (AMOL_0035): serine hydroxymethyltransferase [K00600; EC 2.1.2.1]
  glyA1 (AMOL_0759): serine hydroxymethyltransferase [K00600; EC 2.1.2.1]
  thyA (AMOL_2394): thymidylate synthase [K00560; EC 2.1.1.45]
  metH (AMOL_0154): cobalamin-dependent methionine synthase [K00548; EC 2.1.1.13]
